7,8-dihydroneopterin triphosphate biosynthesis in Pseudohalioglobus lutimaris

Class: Cofactor biosynthesis. Proteins placed by automatic annotation (unreviewed entries).

Sub-pathway: 7,8-dihydroneopterin triphosphate from GTP
Step 1 of 1: GTP cyclohydrolase I (EC 3.5.4.16). Genes: folE (C0039_11060, A0A2N5X2W3), folE (C0039_02925, A0A2N5X6S5)
  GTP + H2O = 7,8-dihydroneopterin 3'-triphosphate + formate + H(+) [RHEA:17473]
